3-deoxy-D-manno-octulosonate biosynthesis in Roseobacter denitrificans OCh 114

Class: Carbohydrate biosynthesis. Proteins placed by automatic annotation (unreviewed entries).

Sub-pathway: 3-deoxy-D-manno-octulosonate from D-ribulose 5-phosphate
Step 2 of 3: 3-deoxy-8-phosphooctulonate synthase (EC 2.5.1.55). Genes: kdsA (RD1_1661, Q169Q7)
  D-arabinose 5-phosphate + phosphoenolpyruvate + H2O = 3-deoxy-alpha-D-manno-2-octulosonate-8-phosphate + phosphate [RHEA:14053]
